One subsystem of EMBL GEMs Nitrosomonas nitrosa Nm146, a genome-scale metabolic model of Nitrosomonas nitrosa Nm146: 19 reactions and 20 genes.
The model file names no subsystems; reactions are grouped by the subsystem or pathway that their identifiers have in BiGG, VMH, KEGG or MetaCyc, so a group may be only a fragment of its pathway.

1. 3-deoxy-D-arabino-heptulosonate 7-phosphate synthetase, EC 2.5.1.54
   D-Erythrose 4-phosphate + H2O + Phosphoenolpyruvate -> 2-Dehydro-3-deoxy-D-arabino-heptonate 7-phosphate + Phosphate  (cytosol)
   Genes: WP_090667327.1 or WP_090667417.1

2. 3-dehydroquinate synthase, EC 4.2.3.4
   2-Dehydro-3-deoxy-D-arabino-heptonate 7-phosphate -> 3-Dehydroquinate + Phosphate  (cytosol)
   Genes: WP_090666878.1

3. 3-dehydroquinate dehydratase, irreversible, EC 4.2.1.10
   3-Dehydroquinate -> 3-Dehydroshikimate + H2O  (cytosol)
   Genes: WP_090667036.1

4. Shikimate dehydrogenase, EC 1.1.1.282
   3-Dehydroshikimate + H+ + NADPH <-> NADP+ + Shikimate  (cytosol)
   Genes: WP_090668885.1

5. Shikimate kinase, EC 2.7.1.71
   ATP + Shikimate -> ADP + H+ + Shikimate 5-phosphate  (cytosol)
   Genes: WP_090666876.1

6. 3-phosphoshikimate 1-carboxyvinyltransferase, EC 2.5.1.19
   Phosphoenolpyruvate + Shikimate 5-phosphate <-> 5-O-(1-Carboxyvinyl)-3-phosphoshikimate + Phosphate  (cytosol)
   Genes: WP_090666158.1 or WP_090668935.1

7. Chorismate synthase, EC 4.2.3.5
   5-O-(1-Carboxyvinyl)-3-phosphoshikimate -> Chorismate + Phosphate  (cytosol)
   Genes: WP_090667145.1

8. Anthranilate synthase, EC 4.1.3.27
   Chorismate + L-Glutamine -> Anthranilate + L-Glutamate + H+ + Pyruvate  (cytosol)
   Genes: WP_090670719.1 and WP_090670783.1

9. Anthranilate phosphoribosyltransferase, EC 2.4.2.18
   Anthranilate + 5-Phospho-alpha-D-ribose 1-diphosphate -> Diphosphate + N-(5-Phospho-D-ribosyl)anthranilate  (cytosol)
   Genes: WP_090670780.1

10. Phosphoribosylanthranilate isomerase (irreversible), EC 5.3.1.24
   N-(5-Phospho-D-ribosyl)anthranilate -> 1-(2-Carboxyphenylamino)-1-deoxy-D-ribulose 5-phosphate  (cytosol)
   Genes: WP_090668395.1

11. Indole-3-glycerol-phosphate synthase, EC 4.1.1.48
   1-(2-Carboxyphenylamino)-1-deoxy-D-ribulose 5-phosphate + H+ -> C'-(3-Indolyl)-glycerol 3-phosphate + CO2 + H2O  (cytosol)
   Genes: WP_090670777.1

12. Tryptophan synthase (indoleglycerol phosphate), EC 4.2.1.20
   C'-(3-Indolyl)-glycerol 3-phosphate + L-Serine -> Glyceraldehyde 3-phosphate + H2O + L-Tryptophan  (cytosol)
   Genes: WP_090668390.1 and WP_090668393.1

13. Tryptophan synthase (indoleglycerol phosphate), EC 4.2.1.20
   C'-(3-Indolyl)-glycerol 3-phosphate -> Glyceraldehyde 3-phosphate + Indole  (cytosol)
   Genes: WP_090668390.1

14. Tryptophan synthase (indole), EC 4.2.1.20
   Indole + L-Serine -> H2O + L-Tryptophan  (cytosol)
   Genes: WP_090668393.1

15. Phenylalanine transaminase, EC 2.6.1.9
   2-Oxoglutarate + L-Phenylalanine <-> L-Glutamate + Phenylpyruvate  (cytosol)
   Genes: WP_090665567.1 or WP_090668938.1 or WP_090671172.1

16. Tyrosine transaminase, EC 2.6.1.1, 2.6.1.5, 2.6.1.57
   2-Oxoglutarate + L-Tyrosine <-> 3-(4-Hydroxyphenyl)pyruvate + L-Glutamate  (cytosol)
   Genes: WP_090668938.1 or WP_090671172.1

17. Chorismate mutase, EC 5.4.99.5
   Chorismate -> Prephenate  (cytosol)
   Genes: WP_090668941.1

18. Prephenate dehydrogenase, EC 1.3.1.12
   NAD+ + Prephenate -> 3-(4-Hydroxyphenyl)pyruvate + CO2 + NADH  (cytosol)
   Genes: WP_090668935.1

19. Prephenate dehydratase, EC 4.2.1.91
   H+ + Prephenate -> CO2 + H2O + Phenylpyruvate  (cytosol)
   Genes: WP_090668941.1

Subsystem: Tyrosine, Tryptophan, and Phenylalanine Metabolism